DTMP biosynthesis via salvage pathway in Sulfurovum riftiae

Class: Pyrimidine metabolism. Proteins placed by automatic annotation (unreviewed entries).

Sub-pathway: dTMP from thymine
Step 1 of 2: thymidine phosphorylase (EC 2.4.2.4); pyrimidine-nucleoside phosphorylase (EC 2.4.2.2). Genes: AS592_07390 (A0A151CGH5)
  thymidine + phosphate = 2-deoxy-alpha-D-ribose 1-phosphate + thymine [RHEA:16037]
